L-proline biosynthesis in Acinetobacter piscicola

Class: Amino-acid biosynthesis. Proteins placed by automatic annotation (unreviewed entries).

Sub-pathway: L-glutamate 5-semialdehyde from L-glutamate
Step 1 of 2: glutamate 5-kinase (EC 2.7.2.11). Genes: proB (G0028_12055, A0A7S7AI14)
  L-glutamate + ATP = L-glutamyl 5-phosphate + ADP [RHEA:14877]
Step 2 of 2: glutamate-5-semialdehyde dehydrogenase (EC 1.2.1.41). Genes: proA (G0028_16135, A0A7S7AIQ5)
  L-glutamate 5-semialdehyde + phosphate + NADP(+) = L-glutamyl 5-phosphate + NADPH + H(+) [RHEA:19541]

Sub-pathway: L-proline from L-glutamate 5-semialdehyde
Step 1 of 1: pyrroline-5-carboxylate reductase (EC 1.5.1.2). Genes: proC (G0028_15540, A0A7S6VYN3)
  L-proline + NADP(+) = (S)-1-pyrroline-5-carboxylate + NADPH + 2 H(+) [RHEA:14109]
  L-proline + NAD(+) = (S)-1-pyrroline-5-carboxylate + NADH + 2 H(+) [RHEA:14105]
